# Cell division > DNA replication > organelle machinery > single-stranded DNA (ssDNA) maintenance > ssDNA-binding protein (OSB)

Organism: Lotus japonicus
Source: MapMan bin assignment (MapMan store resource 543)

Genes assigned to this bin (3):
- lotjagi5g1v0023300
- lotjagi5g1v0174600
- lotjagi2g1v0233700

Identifier: 13.1.6.5.2
Parent bin: Cell division > DNA replication > organelle machinery > single-stranded DNA (ssDNA) maintenance
